Protein biosynthesis > organelle machinery > plastidial ribosome > plastidial ribosome-associated proteins > ribosome biogenesis factor (RsgA)
Solanum lycopersicum, MapMan bin assignment (PLAZA 5.0)

Identifier: 17.7.2.3.4
Parent bin: Protein biosynthesis > organelle machinery > plastidial ribosome > plastidial ribosome-associated proteins

Genes assigned to this bin (1):
- LOC101267706 (small ribosomal subunit biogenesis GTPase RsgA 1, mitochondrial)
